Trehalose biosynthesis in Verrucosispora sioxanthis

Class: Glycan biosynthesis. Proteins placed by automatic annotation (unreviewed entries).

Member: trehalose-phosphatase (EC 3.1.3.12). Genes: otsB (ENC19_05750, A0A6M1KXN3)
  alpha,alpha-trehalose 6-phosphate + H2O = alpha,alpha-trehalose + phosphate [RHEA:23420]
Other members. Genes: treZ (ENC19_12260, A0A6M1KZY8)
